Organism: Solanum lycopersicum
Source: MapMan bin assignment (MapMan store resource 539)

Genes assigned to this bin (25):
- LOC100316887 (U-box domain-containing protein 43)
- LOC101243926 (U-box domain-containing protein 44-like)
- LOC101244336 (U-box domain-containing protein 14)
- LOC101244851 (U-box domain-containing protein 4-like)
- LOC101245319 (U-box domain-containing protein 17)
- LOC101249360 (U-box domain-containing protein 19)
- LOC101249811 (U-box domain-containing protein 19-like)
- LOC101250310 (U-box domain-containing protein 13)
- LOC101251973 (U-box domain-containing protein 11)
- LOC101252663 (U-box domain-containing protein 5-like)
- LOC101255124 (U-box domain-containing protein 16)
- LOC101255460 (U-box domain-containing protein 13)
- LOC101256674 (putative U-box domain-containing protein 42)
- LOC101256774 (U-box domain-containing protein 11)
- LOC101258053 (U-box domain-containing protein 38)
- LOC101259147 (U-box domain-containing protein 9-like)
- LOC101259432 (U-box domain-containing protein 9-like)
- LOC101260859 (U-box domain-containing protein 3)
- LOC101262514 (U-box domain-containing protein 44)
- LOC101265159 (U-box domain-containing protein 4-like)
- Solyc01g096200
- Solyc02g085140
- Solyc02g087200
- Solyc03g034020
- Solyc05g015070

MapMan bin: Protein homeostasis > ubiquitin-proteasome system > ubiquitin-fold protein conjugation > ubiquitin conjugation (ubiquitylation) > ubiquitin-ligase E3 activities > U-Box E3 ligase activities > group-II ligase
Identifier: 19.2.2.1.4.2.1
Parent bin: Protein homeostasis > ubiquitin-proteasome system > ubiquitin-fold protein conjugation > ubiquitin conjugation (ubiquitylation) > ubiquitin-ligase E3 activities > U-Box E3 ligase activities
